Organism: Neonectria ditissima. Proteins placed by automatic annotation (unreviewed entries).

Sub-pathway: glutathione from L-cysteine and L-glutamate
Step 1 of 2: glutamate--cysteine ligase (EC 6.3.2.2). Genes: AK830_g4488 (A0A0N8H7K4)
  L-cysteine + L-glutamate + ATP = gamma-L-glutamyl-L-cysteine + ADP + phosphate + H(+) [RHEA:13285]
Step 2 of 2: glutathione synthase (EC 6.3.2.3). Genes: AK830_g5047 (A0A0P7AUL7)
  gamma-L-glutamyl-L-cysteine + glycine + ATP = glutathione + ADP + phosphate + H(+) [RHEA:13557]

Not placed at a step:
Other members. Genes: AK830_g4529 (A0A0P7BNM6)

Pathway: glutathione biosynthesis (sulfur metabolism) in Neonectria ditissima.
